Galactose metabolism - Stereum hirsutum
KEGG pathway shs00052
Organism: Stereum hirsutum (Eukaryotes > Fungi > Basidiomycetes > Agaricomycetes)
Genes are placed on KEGG's reference pathway by orthology. The organism may not use every step.
Class: Metabolism > Carbohydrate metabolism

[Galactose degradation, Leloir pathway, galactose => alpha-D-glucose-1P (module M00632, complete in this genome)]
(1) D-Galactose <=> alpha-D-Galactose (R10619, EC 5.1.3.3). Catalysed by aldose 1-epimerase: STEHIDRAFT_121220, STEHIDRAFT_49746, STEHIDRAFT_88884.
(2) alpha-D-Galactose => alpha-D-Galactose 1-phosphate. ATP + alpha-D-Galactose <=> ADP + alpha-D-Galactose 1-phosphate (R01092, EC 2.7.1.6). Catalysed by galactokinase: STEHIDRAFT_73539.
(3) alpha-D-Galactose 1-phosphate + UDP-glucose <=> UDP-alpha-D-galactose + D-Glucose 1-phosphate. UDP-glucose + alpha-D-Galactose 1-phosphate <=> D-Glucose 1-phosphate + UDP-alpha-D-galactose (R00955, EC 2.7.7.12). Catalysed by UDPglucose--hexose-1-phosphate uridylyltransferase: STEHIDRAFT_93556.
(4) UDP-alpha-D-galactose <=> UDP-glucose. UDP-glucose <=> UDP-alpha-D-galactose (R00291, EC 5.1.3.2). Catalysed by UDP-glucose 4-epimerase: STEHIDRAFT_123701.

[Further reactions]
  D-Galactonate => 2-Dehydro-3-deoxy-D-galactonate. D-Galactonate <=> 2-Dehydro-3-deoxy-D-galactonate + H2O (R03033, EC 4.2.1.6). Catalysed by galactonate dehydratase: STEHIDRAFT_93865.
  D-Tagatose 6-phosphate <=> D-Tagatose 1,6-bisphosphate. D-Tagatose 6-phosphate + ATP <=> D-Tagatose 1,6-bisphosphate + ADP (R03236, EC 2.7.1.11). Catalysed by 6-phosphofructokinase 1: STEHIDRAFT_49352.
  D-Tagatose 6-phosphate <=> D-Tagatose 1,6-bisphosphate. CTP + D-Tagatose 6-phosphate <=> CDP + D-Tagatose 1,6-bisphosphate (R03237, EC 2.7.1.11). Catalysed by 6-phosphofructokinase 1: STEHIDRAFT_49352.
  D-Tagatose 6-phosphate <=> D-Tagatose 1,6-bisphosphate. UTP + D-Tagatose 6-phosphate <=> UDP + D-Tagatose 1,6-bisphosphate (R03238, EC 2.7.1.11). Catalysed by 6-phosphofructokinase 1: STEHIDRAFT_49352.
  D-Tagatose 6-phosphate <=> D-Tagatose 1,6-bisphosphate. ITP + D-Tagatose 6-phosphate <=> IDP + D-Tagatose 1,6-bisphosphate (R03239, EC 2.7.1.11). Catalysed by 6-phosphofructokinase 1: STEHIDRAFT_49352.
  alpha-D-Glucose <=> alpha-D-Glucose 6-phosphate. ATP + alpha-D-Glucose <=> ADP + alpha-D-Glucose 6-phosphate (R01786, EC 2.7.1.1). Catalysed by hexokinase: STEHIDRAFT_146237, STEHIDRAFT_146600.
  alpha-D-Galactosyl-(1->3)-1D-myo-inositol <=> D-Galactose + myo-Inositol. alpha-D-Galactosyl-(1->3)-1D-myo-inositol + H2O <=> myo-Inositol + D-Galactose (R01194, EC 3.2.1.22). Catalysed by alpha-galactosidase: STEHIDRAFT_142088, STEHIDRAFT_48505, STEHIDRAFT_49883, STEHIDRAFT_53221, STEHIDRAFT_85286.
  Raffinose => Sucrose. Raffinose + H2O <=> D-Galactose + Sucrose (R01103, EC 3.2.1.22). Catalysed by alpha-galactosidase: STEHIDRAFT_142088, STEHIDRAFT_48505, STEHIDRAFT_49883, STEHIDRAFT_53221, STEHIDRAFT_85286.
  Sucrose => D-Glucose + D-Fructose. Sucrose + H2O <=> D-Fructose + D-Glucose (R00801, EC 3.2.1.20, 3.2.1.26). Catalysed by alpha-glucosidase: STEHIDRAFT_116940, STEHIDRAFT_124507, STEHIDRAFT_133084, STEHIDRAFT_151169, STEHIDRAFT_70216; beta-fructofuranosidase: STEHIDRAFT_54879.
  Raffinose => Melibiose. Raffinose + H2O <=> Melibiose + D-Fructose (R02410, EC 3.2.1.26). Catalysed by beta-fructofuranosidase: STEHIDRAFT_54879.
  Melibiose => D-Galactose + D-Glucose. Melibiose + H2O <=> D-Galactose + D-Glucose (R01101, EC 3.2.1.22). Catalysed by alpha-galactosidase: STEHIDRAFT_142088, STEHIDRAFT_48505, STEHIDRAFT_49883, STEHIDRAFT_53221, STEHIDRAFT_85286.
  Stachyose => D-Galactose + Raffinose. Stachyose + H2O <=> Raffinose + D-Galactose (R03634, EC 3.2.1.22). Catalysed by alpha-galactosidase: STEHIDRAFT_142088, STEHIDRAFT_48505, STEHIDRAFT_49883, STEHIDRAFT_53221, STEHIDRAFT_85286.
  Stachyose => D-Gal alpha 1->6D-Gal alpha 1->6D-Glucose. Stachyose + H2O <=> D-Gal alpha 1->6D-Gal alpha 1->6D-Glucose + D-Fructose (R03635, EC 3.2.1.26). Catalysed by beta-fructofuranosidase: STEHIDRAFT_54879.
  D-Gal alpha 1->6D-Gal alpha 1->6D-Glucose => Melibiose + D-Galactose. D-Gal alpha 1->6D-Gal alpha 1->6D-Glucose + H2O <=> D-Galactose + Melibiose (R05549, EC 3.2.1.22). Catalysed by alpha-galactosidase: STEHIDRAFT_142088, STEHIDRAFT_48505, STEHIDRAFT_49883, STEHIDRAFT_53221, STEHIDRAFT_85286.
  D-Glucose 1-phosphate <=> UDP-glucose. UTP + D-Glucose 1-phosphate <=> Diphosphate + UDP-glucose (R00289, EC 2.7.7.9). Catalysed by UTP--glucose-1-phosphate uridylyltransferase: STEHIDRAFT_116737, STEHIDRAFT_135880.
  D-Glucose 1-phosphate <=> alpha-D-Glucose 6-phosphate (R00959, EC 5.4.2.2). Catalysed by phosphoglucomutase: STEHIDRAFT_168706.
  3-beta-D-Galactosyl-sn-glycerol <=> Glycerol + D-Galactose. 3-beta-D-Galactosyl-sn-glycerol + H2O <=> D-Galactose + Glycerol (R01104, EC 3.2.1.22). Catalysed by alpha-galactosidase: STEHIDRAFT_142088, STEHIDRAFT_48505, STEHIDRAFT_49883, STEHIDRAFT_53221, STEHIDRAFT_85286.
  Epimelibiose <=> D-Mannose + D-Galactose. Epimelibiose + H2O <=> D-Mannose + D-Galactose (R01329, EC 3.2.1.22). Catalysed by alpha-galactosidase: STEHIDRAFT_142088, STEHIDRAFT_48505, STEHIDRAFT_49883, STEHIDRAFT_53221, STEHIDRAFT_85286.
  Melibiitol <=> D-Sorbitol + D-Galactose. Melibiitol + H2O <=> D-Sorbitol + D-Galactose (R02926, EC 3.2.1.22). Catalysed by alpha-galactosidase: STEHIDRAFT_142088, STEHIDRAFT_48505, STEHIDRAFT_49883, STEHIDRAFT_53221, STEHIDRAFT_85286.

[Modules complete in this genome]
  Galactose degradation, Leloir pathway, galactose => alpha-D-glucose-1P (M00632)
  UDP-Gal biosynthesis, Gal => UDP-Gal (M00554)
